# Monobactam biosynthesis - Helicobacter mastomyrinus
KEGG pathway hmy00261
Organism: Helicobacter mastomyrinus (Prokaryotes > Bacteria > Campylobacterota > Helicobacter)
Derived from the reference map by orthology, which does not show that the pathway is active here.
Only part of this genome's gene assignments is listed here.
Class: Metabolism > Biosynthesis of other secondary metabolites

Monobactams are beta-lactam antibiotics containing a monocyclic beta-lactam nucleus, which is structurally different from penicillin and cephalosporin core structures with another fused ring. This diagram shows biosynthesis of nocardicin A, a naturally occurring monobactam, via the pentapeptide formed by condensation of L-4-hydroxyphenylglycine (L-pHPG), L-arginine and L-serine. Other naturally occurring monobactams are also shown but the biosynthetic pathway is not yet fully characterized. Sulfazecin and other 3-aminomonobactamic acid derivatives are derived from serine or threonine, and tabtoxinine-beta-lactam is a phytotoxin. Aztreonam, a synthetic monobactam originally isolated as SQ 26,180 from Chromobacterium violaceum, is the first clinically used monobactam.

Reactions:
- L-Aspartate => 4-Phospho-L-aspartate. ATP + L-Aspartate <=> ADP + 4-Phospho-L-aspartate (R00480, EC 2.7.2.4). Catalysed by aspartate kinase: V3I05_08105.
- Pyruvate + L-Aspartate 4-semialdehyde => (2S,4S)-4-Hydroxy-2,3,4,5-tetrahydrodipicolinate. L-Aspartate 4-semialdehyde + Pyruvate <=> (2S,4S)-4-Hydroxy-2,3,4,5-tetrahydrodipicolinate + H2O (R10147, EC 4.3.3.7). Catalysed by 4-hydroxy-tetrahydrodipicolinate synthase: dapA (V3I05_02175).
- (2S,4S)-4-Hydroxy-2,3,4,5-tetrahydrodipicolinate => 2,3,4,5-Tetrahydrodipicolinate. 2,3,4,5-Tetrahydrodipicolinate + NAD+ + H2O <=> (2S,4S)-4-Hydroxy-2,3,4,5-tetrahydrodipicolinate + NADH + H+ (R04198, EC 1.17.1.8). Catalysed by 4-hydroxy-tetrahydrodipicolinate reductase: dapB (V3I05_08565).
- (2S,4S)-4-Hydroxy-2,3,4,5-tetrahydrodipicolinate => 2,3,4,5-Tetrahydrodipicolinate. 2,3,4,5-Tetrahydrodipicolinate + NADP+ + H2O <=> (2S,4S)-4-Hydroxy-2,3,4,5-tetrahydrodipicolinate + NADPH + H+ (R04199, EC 1.17.1.8). Catalysed by 4-hydroxy-tetrahydrodipicolinate reductase: dapB.
